Polyprenyl Metabolism in Pseudonocardia asaccharolytica DSM 44247 NBRC 16224
Subsystem of EMBL GEMs Pseudonocardia asaccharolytica DSM 44247 NBRC 16224, a genome-scale metabolic model of Pseudonocardia asaccharolytica DSM 44247 NBRC 16224. It holds 4 reactions and 1 gene.
The model file names no subsystems; reactions are grouped by the subsystem or pathway that their identifiers have in BiGG, VMH, KEGG or MetaCyc, so a group may be only a fragment of its pathway.

1. DCPDPS
   Farnesyl diphosphate + 7 Isopentenyl diphosphate -> 7 Diphosphate + (E,E,E,E,E,E,E,Z,Z) Decaprenyl diphosphate  (cytosol)

2. UDPDPS2
   Isopentenyl diphosphate + (E,E,E,E,E,E,E,Z,Z) Decaprenyl diphosphate -> Diphosphate + Undecaprenyl diphosphate  (cytosol)
   Genes: WP_028930139.1

3. Decaprenyl synthase, EC 2.5.1.91
   Farnesyl diphosphate + 7 Isopentenyl diphosphate -> 7 Diphosphate + All trans Decaprenyl diphosphate  (cytosol)

4. Undecaprenyl-diphosphate synthase
   Isopentenyl diphosphate + All trans Decaprenyl diphosphate -> Diphosphate + Undecaprenyl diphosphate  (cytosol)
   Genes: WP_028930139.1